Lipopolysaccharide biosynthesis in Mesorhizobium loti

Class: Bacterial outer membrane biogenesis. Proteins placed by automatic annotation (unreviewed entries).

Member: 3-deoxy-8-phosphooctulonate synthase (EC 2.5.1.55). Genes: kdsA (AU467_05850, A0A101KPF8), kdsA (C8D77_12371, A0A8E3B1M6)
  D-arabinose 5-phosphate + phosphoenolpyruvate + H2O = 3-deoxy-alpha-D-manno-2-octulosonate-8-phosphate + phosphate [RHEA:14053]
